Complex: Predicted complex CYP26A1-KCNB2-KCNS3
Organism: Homo sapiens
Complex Portal accession: CPX-12863

Components:
- CYP26A1 (Cytochrome P450 26A1, UniProt O43174)
- KCNB2 (Potassium voltage-gated channel subfamily B member 2, UniProt Q92953)
- KCNS3 (Delayed-rectifier potassium channel regulatory subunit KCNS3, UniProt Q9BQ31)

hu.MAP: huMAP3_00449.1
Evidence: machine learning method evidence used in automatic assertion (ECO:0008004)